Citric Acid Cycle in Brevibacterium mcbrellneri ATCC 49030
Subsystem of EMBL GEMs Brevibacterium mcbrellneri ATCC 49030, a genome-scale metabolic model of Brevibacterium mcbrellneri ATCC 49030. It holds 16 reactions and 16 genes.
The model file names no subsystems; reactions are grouped by the subsystem or pathway that their identifiers have in BiGG, VMH, KEGG or MetaCyc, so a group may be only a fragment of its pathway.

1. Oxoglutarate dehydrogenase (dihydrolipoamide S-succinyltransferase) (AKGDb), EC 2.3.1.61
   CoA + S Succinyldihydrolipoamide -> Succinyl-CoA + Dihydrolipoamide  (cytosol)
   Genes: WP_005884815.1

2. Succinyl-CoA synthetase (ADP-forming) (SUCOAS), EC 6.2.1.5
   ATP + CoA + Succinate <-> ADP + Phosphate + Succinyl-CoA  (cytosol)
   Genes: WP_005885726.1 and WP_005885727.1

3. Fumarate reductase (FRD3), EC 1.3.99.1
   2-Demethylmenaquinol 8 + Fumarate -> 2-Demethylmenaquinone 8 + Succinate  (cytosol)
   Genes: WP_005885754.1 and WP_005885756.1 and WP_005885758.1 and WP_005885759.1

4. Fumarase (FUM), EC 4.2.1.2
   Fumarate + H2O <-> L-Malate  (cytosol)
   Genes: WP_005884461.1

5. Malate dehydrogenase (MDH), EC 1.1.1.37
   L-Malate + NAD+ <-> H+ + NADH + Oxaloacetate  (cytosol)
   Genes: WP_005884919.1

6. Citrate synthase (CS), EC 2.3.3.3
   Acetyl-CoA + H2O + Oxaloacetate -> Citrate + CoA + H+  (cytosol)
   Genes: WP_005884050.1 or WP_005885314.1

7. Aconitase (ACONT), EC 4.2.1.3
   Citrate <-> Isocitrate  (cytosol)
   Genes: WP_005882429.1

8. Aconitase (half-reaction B, Isocitrate hydro-lyase) (ACONTb), EC 4.2.1.3
   Cis-Aconitate + H2O <-> Isocitrate  (cytosol)
   Genes: WP_005882429.1

9. Isocitrate dehydrogenase (NADP) (ICDHyr), EC 1.1.1.42
   Isocitrate + NADP+ <-> 2-Oxoglutarate + CO2 + NADPH  (cytosol)
   Genes: WP_040348867.1

10. 2 oxoglutarate decarboxylase (OXGDC), EC 4.1.1.71
   2-Oxoglutarate + H+ -> CO2 + Succinic semialdehyde  (cytosol)
   Genes: WP_005882114.1

11. Aconitase (half-reaction A, Citrate hydro-lyase) (ACONTa), EC 4.2.1.3
   Citrate <-> Cis-Aconitate + H2O  (cytosol)
   Genes: WP_005882429.1

12. Citrate lyase (CITL), EC 4.1.3.6
   Citrate -> Acetate + Oxaloacetate  (cytosol)
   Genes: WP_005883967.1

13. Malate dehydrogenase (ubiquinone 8 as acceptor) (MDH2)
   L-Malate + Ubiquinone-8 -> Oxaloacetate + Ubiquinol-8  (cytosol)
   Genes: WP_005883769.1

14. Malate dehydrogenase (menaquinone 8 as acceptor) (MDH3)
   L-Malate + Menaquinone 8 -> Menaquinol 8 + Oxaloacetate  (cytosol)
   Genes: WP_005883769.1

15. Fumarate reductase (FRD2)
   Fumarate + Menaquinol 8 -> Menaquinone 8 + Succinate  (cytosol)
   Genes: WP_005885754.1 and WP_005885756.1 and WP_005885758.1 and WP_005885759.1

16. Succinate dehydrogenase (SUCD1), EC 1.3.5.1
   FADH2 + Fumarate -> FAD + Succinate  (cytosol)
   Genes: WP_005885754.1 and WP_005885756.1 and WP_005885758.1 and WP_005885759.1

Genes: WP_005882429.1, WP_005884815.1, WP_005883967.1, WP_005884050.1, WP_005885314.1, WP_005885754.1, WP_005885756.1, WP_005885758.1, WP_005885759.1, WP_005884461.1, WP_040348867.1, WP_005884919.1, WP_005883769.1, WP_005882114.1, WP_005885726.1, WP_005885727.1